# Oxidative phosphorylation - Bacillus glycinifermentans
KEGG pathway bgy00190
Organism: Bacillus glycinifermentans (Prokaryotes > Bacteria > Bacilli > Bacillus)
Projected from a reference pathway through KEGG orthologs, so not all of it need apply to this organism.
Class: Metabolism > Energy metabolism

## Reactions
Succinate + Quinone => Fumarate + Hydroquinone. Quinone + Succinate <=> Hydroquinone + Fumarate (R02164, EC 1.3.5.1). Catalysed by succinate dehydrogenase flavoprotein subunit: sdhA (BGLY_3378); succinate dehydrogenase iron-sulfur subunit: sdhB (BGLY_3377); succinate dehydrogenase cytochrome b subunit: sdhC (BGLY_3379).

## Other genes on the map
yjlD (BGLY_2312): NADH dehydrogenase-like protein YjlD [K03885; EC 1.6.5.9]
yumB (BGLY_3775): FAD-dependent pyridine nucleotide-disulfide oxidoreductase YumB [K03885; EC 1.6.5.9]
yutJ (BGLY_3784): NADH dehydrogenase-like protein YutJ [K03885; EC 1.6.5.9]
qcrA (BGLY_2666): Menaquinol-cytochrome c reductase iron-sulfur subunit [K03886; EC 7.1.1.8]
qcrB (BGLY_2665): Menaquinol-cytochrome c reductase cytochrome b subunit [K03887; EC 7.1.1.8]
qcrC (BGLY_2664): Menaquinol-cytochrome c reductase cytochrome b/c subunit [K03888; EC 7.1.1.8]
BGLY_0772: protoheme IX farnesyltransferase [K02257; EC 2.5.1.141]
ctaB (BGLY_1697): Protoheme IX farnesyltransferase [K02257; EC 2.5.1.141]
ctaF (BGLY_1701): cytochrome caa3 oxidase subunit IV [K02277; EC 7.1.1.9]
ctaE (BGLY_1700): Cytochrome c oxidase subunit 3 [K02276; EC 7.1.1.9]
ctaD (BGLY_1699): Cytochrome c oxidase subunit 1 [K02274; EC 7.1.1.9]
ctaC (BGLY_1698): cytochrome caa3 oxidase subunit II [K02275; EC 7.1.1.9]
ctaA (BGLY_1696): Heme A synthase [K02259; EC 1.17.99.9]
qoxD (BGLY_4435): cytochrome aa3 quinol oxidase subunit IV [K02829; EC 7.1.1.5]
qoxC (BGLY_4436): Quinol oxidase subunit 3 [K02828; EC 7.1.1.5]
qoxB (BGLY_4437): Quinol oxidase subunit 1 [K02827; EC 7.1.1.5]
qoxA (BGLY_4438): cytochrome aa3 quinol oxidase subunit II [K02826; EC 7.1.1.5]
cydA (BGLY_4472): cytochrome bd ubiquinol oxidase subunit I [K00425; EC 7.1.1.7]
ythA (BGLY_3623): cytochrome bd ubiquinol oxidase subunit I [K00425; EC 7.1.1.7]
cydB (BGLY_4473): cytochrome bd ubiquinol oxidase subunit II [K00426; EC 7.1.1.7]
BGLY_3624: hypothetical protein [K00426; EC 7.1.1.7]
atpA (BGLY_4333): ATP synthase subunit alpha [K02111; EC 7.1.2.2, 7.2.2.1]
atpD (BGLY_4331): ATP synthase subunit beta [K02112; EC 7.1.2.2, 7.2.2.1]
atpG (BGLY_4332): ATP synthase gamma chain [K02115]
atpH (BGLY_4334): ATP synthase subunit delta [K02113]
atpC (BGLY_4330): ATP synthase epsilon chain [K02114]
atpB (BGLY_4337): ATP synthase subunit a [K02108]
atpF (BGLY_4335): ATP synthase subunit b [K02109]
atpE (BGLY_4336): ATP synthase subunit c [K02110]
ppaC (BGLY_4289): putative manganese-dependent inorganic pyrophosphatase [K15986; EC 3.6.1.1]
hprP (BGLY_4141): pyrophosphatase PpaX [K06019; EC 3.6.1.1]

## Compounds on the reference map, across all species
H2O; ATP; NAD+; NADH; Oxygen; ADP; Orthophosphate; Diphosphate; Succinate; H+; Fumarate; Triphosphate

## Modules complete in this genome
Cytochrome bc1 complex respiratory unit (M00151)
Cytochrome c oxidase, prokaryotes (M00155)
Cytochrome aa3-600 menaquinol oxidase (M00416)
F-type ATPase, prokaryotes and chloroplasts (M00157)
